Organism: Candidatus Accumulibacter cognatus. Proteins placed by automatic annotation (unreviewed entries).

Member: UDP-N-acetylmuramate L-alanyl-gamma-D-glutamyl-meso-2,6-diaminoheptanedioate ligase (EC 6.3.2.45). Genes: mpl_2 (AW06_001170, A0A080MB41)
  UDP-N-acetyl-alpha-D-muramate + L-alanyl-gamma-D-glutamyl-meso-2,6-diaminopimelate + ATP = UDP-N-acetyl-alpha-D-muramoyl-L-alanyl-gamma-D-glutamyl-meso-2,6-diaminopimelate + ADP + phosphate + H(+) [RHEA:29563]
Other members. Genes: nagZ_1 (AW06_002946, A0A080M469)

Pathway: peptidoglycan recycling (cell wall biogenesis) in Candidatus Accumulibacter cognatus.
